Organism: Megasphaera geminata F0357. Proteins placed by automatic annotation (unreviewed entries).

Sub-pathway: FMN from riboflavin (ATP route)
Step 1 of 1: riboflavin kinase (EC 2.7.1.26); FAD synthase (EC 2.7.7.2). Genes: HMPREF0080_00302 (G9YF91)
  riboflavin + ATP = FMN + ADP + H(+) [RHEA:14357]
  FMN + ATP + H(+) = FAD + diphosphate [RHEA:17237]

Pathway: FMN biosynthesis (cofactor biosynthesis) in Megasphaera geminata F0357.
